Mycolic acid biosynthesis - Ehrlichia ruminantium Welgevonden (France)
KEGG pathway erw00074
Organism: Ehrlichia ruminantium Welgevonden (France) (Prokaryotes > Bacteria > Alphaproteobacteria > Ehrlichia)
Projected from a reference pathway through KEGG orthologs, so not all of it need apply to this organism.
Class: Metabolism > Lipid metabolism

[Reactions]
- Malonyl-CoA + Acyl-carrier protein => Malonyl-[acyl-carrier protein]. Malonyl-CoA + Acyl-carrier protein <=> CoA + Malonyl-[acyl-carrier protein] (R01626, EC 2.3.1.39). Catalysed by [acyl-carrier-protein] S-malonyltransferase: fabD (ERWE_CDS_07870).
- Apo-[acyl-carrier protein] => Acyl-carrier protein. CoA + Apo-[acyl-carrier protein] <=> Adenosine 3',5'-bisphosphate + Acyl-carrier protein (R01625, EC 2.7.8.7). Catalysed by holo-[acyl-carrier protein] synthase: acpS (ERWE_CDS_03500).

[Other genes on the map]
- acpP (ERWE_CDS_02180): Putative Acyl carrier protein [K02078]
